A KEGG organism pathway
Organism: Brachyistius frenatus (kelp perch) (Eukaryotes > Animals > Fishes > other Teleostei)
Derived from the reference map by orthology, which does not show that the pathway is active here.

Reaction sequence 1:
Step 1: Tetrahydrofolate <=> 5,10-Methylenetetrahydrofolate. 5,10-Methylenetetrahydrofolate + Glycine + H2O <=> Tetrahydrofolate + L-Serine (R00945, EC 2.1.2.1). Catalysed by glycine hydroxymethyltransferase: shmt2 (138616594), 138618223, shmt1 (138622508).
Step 2: 5,10-Methylenetetrahydrofolate <=> 5,10-Methenyltetrahydrofolate. 5,10-Methylenetetrahydrofolate + NADP+ <=> 5,10-Methenyltetrahydrofolate + NADPH (R01220, EC 1.5.1.5). Catalysed by methylenetetrahydrofolate dehydrogenase (NADP+) / methenyltetrahydrofolate cyclohydrolase / formyltetrahydrofolate synthetase: 138636311. Alternatively: 5,10-Methylenetetrahydrofolate + NAD+ <=> 5,10-Methenyltetrahydrofolate + NADH (R01218, EC 1.5.1.15). Catalysed by methylenetetrahydrofolate dehydrogenase(NAD+) / 5,10-methenyltetrahydrofolate cyclohydrolase: 138626321, mthfd2 (138634556).
Step 3: 5,10-Methenyltetrahydrofolate <=> 10-Formyltetrahydrofolate. 5,10-Methenyltetrahydrofolate + H2O <=> 10-Formyltetrahydrofolate + H+ (R01655, EC 3.5.4.9). Catalysed by methylenetetrahydrofolate dehydrogenase (NADP+) / methenyltetrahydrofolate cyclohydrolase / formyltetrahydrofolate synthetase: 138636311; methylenetetrahydrofolate dehydrogenase(NAD+) / 5,10-methenyltetrahydrofolate cyclohydrolase: 138626321, mthfd2.
Step 4: 10-Formyltetrahydrofolate <=> Tetrahydrofolate. Tetrahydrofolate + Formate + ATP <=> ADP + Orthophosphate + 10-Formyltetrahydrofolate (R00943, EC 6.3.4.3). Catalysed by methylenetetrahydrofolate dehydrogenase (NADP+) / methenyltetrahydrofolate cyclohydrolase / formyltetrahydrofolate synthetase: 138636311; monofunctional C1-tetrahydrofolate synthase, mitochondrial: mthfd1l (138622764).

Reaction sequence 2:
Step 1: L-Methionine => S-Adenosyl-L-methionine. Orthophosphate + Diphosphate + S-Adenosyl-L-methionine <=> ATP + L-Methionine + H2O (R00177, EC 2.5.1.6). Catalysed by S-adenosylmethionine synthetase: mat1a (138617569), mat2al (138622598), mat2aa (138623229), 138624371, mat2b (138631714), mat2ab (138634544).
Step 2: S-Adenosyl-L-methionine => S-Adenosyl-L-homocysteine. S-Adenosyl-L-methionine + DNA cytosine <=> S-Adenosyl-L-homocysteine + 5-Methylcytosine in DNA (R04858, EC 2.1.1.37). Catalysed by DNA (cytosine-5)-methyltransferase 1: dnmt1 (138630899); DNA (cytosine-5)-methyltransferase 3: 138630856, 138634314.
Step 3: S-Adenosyl-L-homocysteine => L-Homocysteine. S-Adenosyl-L-homocysteine + H2O <=> Adenosine + L-Homocysteine (R00192, EC 3.13.2.1). Catalysed by adenosylhomocysteinase: ahcyl1 (138615366), ahcyl2b (138621876), 138622788, ahcy (138629155), 138636165.
Step 4: L-Serine + L-Homocysteine => L-Cystathionine. L-Serine + L-Homocysteine <=> L-Cystathionine + H2O (R01290, EC 4.2.1.22). Catalysed by cystathionine beta-synthase: cbsa (138628642).

Reaction sequence 3:
Step 1: Choline => Betaine aldehyde. Choline + Acceptor <=> Betaine aldehyde + Reduced acceptor (R01025, EC 1.1.99.1). Catalysed by choline dehydrogenase: chdh (138618244).
Step 2: Betaine aldehyde => Betaine. Betaine aldehyde + NAD+ + H2O <=> Betaine + NADH + 2 H+ (R02565, EC 1.2.1.8). Catalysed by aldehyde dehydrogenase family 7 member A1: aldh7a1 (138618779). Alternatively: Betaine aldehyde + NADP+ + H2O <=> Betaine + NADPH + 2 H+ (R02566, EC 1.2.1.8). Catalysed by aldehyde dehydrogenase family 7 member A1: aldh7a1.

Reaction sequence 4:
Step 1: Betaine => N,N-Dimethylglycine. Betaine + L-Homocysteine <=> N,N-Dimethylglycine + L-Methionine (R02821, EC 2.1.1.5). Catalysed by betaine-homocysteine S-methyltransferase: 138626245, 138626246.
Step 2: N,N-Dimethylglycine => Sarcosine. N,N-Dimethylglycine + Tetrahydrofolate + Electron-transferring flavoprotein <=> Sarcosine + 5,10-Methylenetetrahydrofolate + Reduced electron-transferring flavoprotein (R01565, EC 1.5.8.4). Catalysed by dimethylglycine dehydrogenase: dmgdh (138622832).
Step 3: Sarcosine => Glycine. Sarcosine + Tetrahydrofolate + Electron-transferring flavoprotein <=> Glycine + 5,10-Methylenetetrahydrofolate + Reduced electron-transferring flavoprotein (R00611, EC 1.5.8.3). Catalysed by sarcosine dehydrogenase: sardh (138623727).

Further reactions:
* L-Cystathionine => L-Cysteine. L-Cystathionine + H2O <=> L-Cysteine + Ammonia + 2-Oxobutanoate (R01001, EC 4.4.1.1). Catalysed by cystathionine gamma-lyase: 138618746.
* 5-Methyltetrahydrofolate <=> Tetrahydrofolate. 5-Methyltetrahydrofolate + L-Homocysteine <=> Tetrahydrofolate + L-Methionine (R00946, EC 2.1.1.13). Catalysed by 5-methyltetrahydrofolate--homocysteine methyltransferase: mtr (138626837).
* Tetrahydrofolate <=> 5,10-Methylenetetrahydrofolate. [Protein]-S8-aminomethyldihydrolipoyllysine + Tetrahydrofolate <=> Dihydrolipoylprotein + 5,10-Methylenetetrahydrofolate + Ammonia (R04125, EC 2.1.2.10). Catalysed by glycine cleavage system T protein (aminomethyltransferase): amt (138618257).
* 5,10-Methylenetetrahydrofolate => 5-Methyltetrahydrofolate. 5-Methyltetrahydrofolate + NADP+ <=> 5,10-Methylenetetrahydrofolate + NADPH + H+ (R01224, EC 1.5.1.53). Catalysed by methylenetetrahydrofolate reductase (NADPH): mthfr (138618391).
* 5,10-Methylenetetrahydrofolate <=> Dihydrofolate. dUMP + 5,10-Methylenetetrahydrofolate <=> Dihydrofolate + dTMP (R02101, EC 2.1.1.45). Catalysed by thymidylate synthase: tyms (138619692).
* Dihydrofolate <=> Tetrahydrofolate. Tetrahydrofolate + NAD+ <=> Dihydrofolate + NADH + H+ (R00936, EC 1.5.1.3). Catalysed by dihydrofolate reductase: 138624760, dhfr (138636783).
* Dihydrofolate <=> Tetrahydrofolate. Tetrahydrofolate + NADP+ <=> Dihydrofolate + NADPH + H+ (R00939, EC 1.5.1.3). Catalysed by dihydrofolate reductase: 138624760, dhfr.
* 5,10-Methenyltetrahydrofolate => Folinic acid. Folinic acid <=> 5,10-Methenyltetrahydrofolate + H2O (R02300, EC 2.1.2.10). Catalysed by glycine cleavage system T protein (aminomethyltransferase): amt.
* Folinic acid => 5,10-Methenyltetrahydrofolate. ATP + Folinic acid + H+ <=> ADP + Orthophosphate + 5,10-Methenyltetrahydrofolate (R02301, EC 6.3.3.2). Catalysed by 5-formyltetrahydrofolate cyclo-ligase: mthfs (138628430).
* 5,10-Methenyltetrahydrofolate <=> 5-Formiminotetrahydrofolate. 5-Formiminotetrahydrofolate + H+ <=> 5,10-Methenyltetrahydrofolate + Ammonia (R02302, EC 4.3.1.4). Catalysed by glutamate formiminotransferase / formiminotetrahydrofolate cyclodeaminase: ftcd (138634346).
* 5-Formiminotetrahydrofolate <=> Tetrahydrofolate. 5-Formiminotetrahydrofolate + L-Glutamate <=> Tetrahydrofolate + N-Formimino-L-glutamate (R02287, EC 2.1.2.5). Catalysed by glutamate formiminotransferase / formiminotetrahydrofolate cyclodeaminase: ftcd.
* 5,10-Methenyltetrahydrofolate => Tetrahydrofolate. 5'-Phosphoribosylglycinamide + 5,10-Methenyltetrahydrofolate + H2O <=> 5'-Phosphoribosyl-N-formylglycinamide + Tetrahydrofolate (R04326, EC 2.1.2.2). Catalysed by phosphoribosylamine--glycine ligase / phosphoribosylglycinamide formyltransferase / phosphoribosylformylglycinamidine cyclo-ligase: gart (138628628).
* Folinic acid => Tetrahydrofolate. Folinic acid + L-Glutamate <=> Tetrahydrofolate + N-Formyl-L-glutamate (R03189, EC 2.1.2.5). Catalysed by glutamate formiminotransferase / formiminotetrahydrofolate cyclodeaminase: ftcd.
* 10-Formyltetrahydrofolate <=> Tetrahydrofolate. 10-Formyltetrahydrofolate + 5'-Phosphoribosylglycinamide <=> Tetrahydrofolate + 5'-Phosphoribosyl-N-formylglycinamide (R04325, EC 2.1.2.2). Catalysed by phosphoribosylamine--glycine ligase / phosphoribosylglycinamide formyltransferase / phosphoribosylformylglycinamidine cyclo-ligase: gart.
* 10-Formyltetrahydrofolate <=> Tetrahydrofolate. 10-Formyltetrahydrofolate + 1-(5'-Phosphoribosyl)-5-amino-4-imidazolecarboxamide <=> Tetrahydrofolate + 1-(5'-Phosphoribosyl)-5-formamido-4-imidazolecarboxamide (R04560, EC 2.1.2.3). Catalysed by phosphoribosylaminoimidazolecarboxamide formyltransferase / IMP cyclohydrolase: atic (138620538).
* Glycine + S-Adenosyl-L-methionine => Sarcosine + S-Adenosyl-L-homocysteine. S-Adenosyl-L-methionine + Glycine <=> S-Adenosyl-L-homocysteine + Sarcosine (R00367, EC 2.1.1.20). Catalysed by glycine N-methyltransferase: gnmt (138614610).
* L-Homocysteine => L-Methionine. S-Methyl-L-methionine + L-Homocysteine <=> 2 L-Methionine (R11063, EC 2.1.1.10). Catalysed by homocysteine S-methyltransferase: 138624140.
* Folate => Tetrahydrofolate. Tetrahydrofolate + 2 NAD+ <=> Folate + 2 NADH + 2 H+ (R00937, EC 1.5.1.3). Catalysed by dihydrofolate reductase: 138624760, dhfr.
* Folate => Tetrahydrofolate. Tetrahydrofolate + 2 NADP+ <=> Folate + 2 NADPH + 2 H+ (R00940, EC 1.5.1.3). Catalysed by dihydrofolate reductase: 138624760, dhfr.
* Folate <=> Dihydrofolate. Dihydrofolate + NAD+ <=> Folate + NADH + H+ (R02235, EC 1.5.1.3). Catalysed by dihydrofolate reductase: 138624760, dhfr.
* Folate <=> Dihydrofolate. Dihydrofolate + NADP+ <=> Folate + NADPH + H+ (R02236, EC 1.5.1.3). Catalysed by dihydrofolate reductase: 138624760, dhfr.

Other genes on the map:
* gldc (138625531): glycine cleavage system P protein (glycine dehydrogenase) [K00281; EC 1.4.4.2]
* dldh (138630283): dihydrolipoyl dehydrogenase [K00382; EC 1.8.1.4]
* gcshb (138617972): glycine cleavage system H protein [K02437]
* 138628265: glycine cleavage system H protein [K02437]

This pathway is One carbon pool by folate - Brachyistius frenatus (kelp perch).
KEGG pathway bfre00670
Class: Metabolism > Metabolism of cofactors and vitamins

Modules complete in this genome:
* Methionine degradation (M00035)
* C1-unit interconversion, eukaryotes (M00141)
* Cysteine biosynthesis, homocysteine + serine => cysteine (M00338)
* Betaine biosynthesis, choline => betaine (M00555)
* Glycine cleavage system (M00621)
* Betaine metabolism, animals, betaine => glycine (M00974)
